Organism: Camelina sativa
Source: PlantRegMap
Method: promoter motif matches that lie in conserved elements or pass the FunTFBS conservation filter

Targets with a functional binding site (FunTFBS) (232):
Csa15g002870, Csa08g008390, Csa20g079580, Csa02g051680, Csa06g052980, Csa16g045790, Csa10g004570, Csa09g064190, Csa17g026110, Csa11g083160, Csa04g057860, Csa20g001740, Csa10g003210, Csa06g003000, Csa03g024090, Csa13g008140, Csa11g007450, Csa02g049580, Csa15g021020, Csa14g017210, Csa19g056150, Csa02g053340, Csa19g002800, Csa05g009460, Csa17g026830,
Csa09g078250, Csa16g044850, Csa08g061270, Csa10g014960, Csa11g004670, Csa19g017070, Csa09g058820, Csa07g037180, Csa07g058380, Csa10g014410, Csa09g009490, Csa14g002980, Csa11g082770, Csa11g029770, Csa01g002810, Csa05g044420, Csa10g009970, Csa09g081020, Csa05g023460, Csa08g049680, Csa17g088250, Csa17g026100, Csa08g006470, Csa19g013470, Csa12g004410,
Csa19g022340, Csa03g056480, Csa06g026640, Csa09g005260, Csa17g024350, Csa20g021650, Csa09g022520, Csa05g057070, Csa13g003970, Csa11g013300, Csa09g050370, Csa07g053170, Csa08g005170, Csa10g006530, Csa04g057590, Csa11g088350, Csa15g015320, Csa16g003440, Csa01g019710, Csa02g006140, Csa18g028810, Csa05g092570, Csa10g032260, Csa05g092560, Csa13g034000,
Csa01g008160, Csa17g006840, Csa11g006170, Csa20g021170, Csa11g100710, Csa18g037950, Csa04g037910, Csa07g003370, Csa13g017270, Csa13g034010, Csa04g011500, Csa16g050950, Csa06g027840, Csa15g020120, Csa18g020430, Csa15g016810, Csa18g008250, Csa08g018810, Csa06g048150, Csa10g015130, Csa20g071480, Csa20g023940, Csa10g004150, Csa15g020220, Csa09g071590,
Csa10g043310, Csa02g073020, Csa15g006330, Csa01g012590, Csa13g016570, Csa17g023180, Csa11g088520, Csa19g054870, Csa11g053950, Csa17g016670, Csa09g040930, Csa10g014310, Csa11g082790, Csa20g017510, Csa02g072320, Csa02g057630, Csa07g016270, Csa08g006480, Csa17g050110, Csa20g012600, Csa17g095120, Csa13g022960, Csa19g015660, Csa14g001770, Csa00751s010,
Csa09g020040, Csa06g001550, Csa20g022110, Csa10g047330, Csa15g023550, Csa15g016820, Csa10g019260, Csa11g016380, Csa11g056130, Csa17g090280, Csa15g008870, Csa11g090220, Csa12g017080, Csa03g022400, Csa01g012330, Csa01g023140, Csa11g101420, Csa12g023010, Csa12g013530, Csa16g022740, Csa08g060620, Csa16g053700, Csa18g020440, Csa06g006420, Csa11g010250,
Csa05g029970, Csa20g021660, Csa09g064200, Csa08g043360, Csa14g024440, Csa10g051720, Csa01g032110, Csa19g005240, Csa20g081990, Csa13g016580, Csa20g003360, Csa04g065130, Csa03g022950, Csa13g038060, Csa05g093430, Csa11g064250, Csa10g032250, Csa12g030210, Csa02g060070, Csa10g012400, Csa04g063110, Csa09g087960, Csa18g029680, Csa14g004850, Csa09g053600,
Csa09g080440, Csa15g002880, Csa20g063060, Csa18g025310, Csa20g070080, Csa19g017080, Csa18g009780, Csa09g014310, Csa08g062690, Csa18g038930, Csa16g056780, Csa01g002820, Csa12g085470, Csa13g018410, Csa01g020120, Csa12g033650, Csa04g063000, Csa11g070680, Csa08g008380, Csa09g005270, Csa07g047850, Csa19g002710, Csa13g036420, Csa03g036160, Csa18g002320,
Csa19g010520, Csa10g030110, Csa18g026980, Csa20g005060, Csa03g009900, Csa17g024920, Csa20g023930, Csa05g004050, Csa09g085720, Csa11g015540, Csa16g023050, Csa03g004910, Csa07g032980, Csa05g057030, Csa09g011190, Csa09g059450, Csa04g050930, Csa15g075910, Csa03g016200, Csa16g040440, Csa06g044360, Csa12g030630, Csa18g012640, Csa02g001410, Csa12g007930,
Csa02g058520, Csa19g002820, Csa03g004810, Csa03g058280, Csa13g028060, Csa07g017780, Csa11g010770

Regulon: Csa12g013230 targets
